MapMan bin: External stimuli response > toxic compounds > arsenic
Species: Zea mays
Database: MapMan bin assignment (MapMan store resource 537)
Identifier: 26.7.2
Parent bin: External stimuli response > toxic compounds
Child terms with annotated genes: External stimuli response > toxic compounds > arsenic > arsenate reductase (ACR2) (2); External stimuli response > toxic compounds > arsenic > arsenate reductase (HAC1) (1); External stimuli response > toxic compounds > arsenic > glutathione-mediated detoxification (5); External stimuli response > toxic compounds > arsenic > vacuolar sequestration (1)

External stimuli response > toxic compounds > arsenic > arsenate reductase (ACR2) (2):
LOC100277184, Zm00001d030274

External stimuli response > toxic compounds > arsenic > arsenate reductase (HAC1) (1):
LOC100286331

External stimuli response > toxic compounds > arsenic > glutathione-mediated detoxification (5):
- LOC100382428 (Glutathione gamma-glutamylcysteinyltransferase 2)
- LOC100383917 (uncharacterized LOC100383917)
- LOC100282090 (IN2-1 protein)
- LOC100282747 (uncharacterized LOC100282747)
- LOC542388 (safener induced 1)

External stimuli response > toxic compounds > arsenic > vacuolar sequestration (1):
LOC103645927
